Path2Models BMID000000140437: D-Alanine metabolism
Organism: Thermotoga sp. (strain RQ2)
2 reactions and 3 genes.
The model assigns no subsystems; reactions are grouped by the KEGG pathway of their KEGG reaction, so a group may be only a fragment of its pathway. Arrows are two-way because the pipeline did not curate directions.

- H(+) + D-alanyl-D-alanine + ADP + phosphate <-> 2 D-alanine zwitterion + ATP in the intracellular. D-alanine:D-alanine ligase (ADP-forming) (EC 6.3.2.4), encoded by TRQ2_0689 or MetaCyc_GH49_707_MONOMER.
- D-alanine zwitterion <-> L-alanine zwitterion in the intracellular. alanine racemase (EC 5.1.1.1), encoded by MetaCyc_GH49_650_MONOMER.

Genes: TRQ2_0689, MetaCyc_GH49_707_MONOMER, MetaCyc_GH49_650_MONOMER